Pathway: D-Amino acid metabolism - Faecalibacterium taiwanense
KEGG pathway ftk00470
Organism: Faecalibacterium taiwanense (Prokaryotes > Bacteria > Clostridia > Faecalibacterium)
Projected from a reference pathway through KEGG orthologs, so not all of it need apply to this organism.
Only part of this genome's gene assignments is listed here.
Class: Metabolism > Metabolism of other amino acids

[Reactions]
* L-Alanine <=> D-Alanine (R00401, EC 5.1.1.1). Catalysed by alanine racemase: alr (PXT33_014355).
* D-Glutamate => UDP-N-acetylmuramoyl-L-alanyl-D-glutamate. ATP + UDP-N-acetylmuramoyl-L-alanine + D-Glutamate <=> ADP + Orthophosphate + UDP-N-acetylmuramoyl-L-alanyl-D-glutamate (R02783, EC 6.3.2.9). Catalysed by UDP-N-acetylmuramoylalanine--D-glutamate ligase: murD (PXT33_009740).
* L-Glutamate <=> D-Glutamate (R00260, EC 5.1.1.3). Catalysed by glutamate racemase: murI (PXT33_011020).
* LL-2,6-Diaminoheptanedioate <=> meso-2,6-Diaminoheptanedioate (R02735, EC 5.1.1.7). Catalysed by diaminopimelate epimerase: dapF (PXT33_006610).
* meso-2,6-Diaminoheptanedioate => L-Lysine. meso-2,6-Diaminoheptanedioate <=> L-Lysine + CO2 (R00451, EC 4.1.1.20). Catalysed by diaminopimelate decarboxylase: PXT33_009120.
